Asparagine biosynthesis in Actinomarinicola tropica SCSIO 58843

Genome GCF_009650215.1 (Actinomycetota); 1 of 2 orthologous groups present.

- AsnB, Asparagine synthetase B (glutamine-hydrolyzing) (COG0367; EC 6.3.5.4): GH723_RS12495 (WP_153759956.1, 595 aa)
  L-aspartate + L-glutamine + ATP + H2O = L-asparagine + L-glutamate + AMP + diphosphate + H(+)
Not found in this genome: AsnA (COG2502)
